IMP biosynthesis via de novo pathway in Absidia repens

Class: Purine metabolism. Proteins placed by automatic annotation (unreviewed entries).

Sub-pathway: IMP from 5-formamido-1-(5-phospho-D-ribosyl)imidazole-4-carboxamide
Step 1 of 1: IMP cyclohydrolase (EC 3.5.4.10); phosphoribosylaminoimidazolecarboxamide formyltransferase (EC 2.1.2.3). Genes: BCR42DRAFT_384562 (A0A1X2HYK8)
  IMP + H2O = 5-formamido-1-(5-phospho-D-ribosyl)imidazole-4-carboxamide [RHEA:18445]
  (6R)-10-formyltetrahydrofolate + 5-amino-1-(5-phospho-beta-D-ribosyl)imidazole-4-carboxamide = 5-formamido-1-(5-phospho-D-ribosyl)imidazole-4-carboxamide + (6S)-5,6,7,8-tetrahydrofolate [RHEA:22192]

Sub-pathway: N(1)-(5-phospho-D-ribosyl)glycinamide from 5-phospho-alpha-D-ribose 1-diphosphate
Step 1 of 2: amidophosphoribosyltransferase (EC 2.4.2.14). Genes: BCR42DRAFT_359666 (A0A1X2I426), BCR42DRAFT_131010 (A0A1X2IVX3)
  5-phospho-beta-D-ribosylamine + L-glutamate + diphosphate = 5-phospho-alpha-D-ribose 1-diphosphate + L-glutamine + H2O [RHEA:14905]

Sub-pathway: N(2)-formyl-N(1)-(5-phospho-D-ribosyl)glycinamide from N(1)-(5-phospho-D-ribosyl)glycinamide (10-formyl THF route)
Step 1 of 1: phosphoribosylglycinamide formyltransferase 1 (EC 2.1.2.2). Genes: BCR42DRAFT_409814 (A0A1X2IN61)
  N(1)-(5-phospho-beta-D-ribosyl)glycinamide + (6R)-10-formyltetrahydrofolate = N(2)-formyl-N(1)-(5-phospho-beta-D-ribosyl)glycinamide + (6S)-5,6,7,8-tetrahydrofolate + H(+) [RHEA:15053]

Sub-pathway: 5-amino-1-(5-phospho-D-ribosyl)imidazole from N(2)-formyl-N(1)-(5-phospho-D-ribosyl)glycinamide
Step 1 of 2: phosphoribosylformylglycinamidine synthase (EC 6.3.5.3). Genes: BCR42DRAFT_347101 (A0A1X2IQ66)
  N(2)-formyl-N(1)-(5-phospho-beta-D-ribosyl)glycinamide + L-glutamine + ATP + H2O = 2-formamido-N(1)-(5-O-phospho-beta-D-ribosyl)acetamidine + L-glutamate + ADP + phosphate + H(+) [RHEA:17129]
Step 2 of 2: phosphoribosylformylglycinamidine cyclo-ligase (EC 6.3.3.1); phosphoribosylamine--glycine ligase (EC 6.3.4.13). Genes: BCR42DRAFT_368186 (A0A1X2IU99)
  2-formamido-N(1)-(5-O-phospho-beta-D-ribosyl)acetamidine + ATP = 5-amino-1-(5-phospho-beta-D-ribosyl)imidazole + ADP + phosphate + H(+) [RHEA:23032]
  5-phospho-beta-D-ribosylamine + glycine + ATP = N(1)-(5-phospho-beta-D-ribosyl)glycinamide + ADP + phosphate + H(+) [RHEA:17453]

Sub-pathway: 5-amino-1-(5-phospho-D-ribosyl)imidazole-4-carboxylate from 5-amino-1-(5-phospho-D-ribosyl)imidazole (carboxylase route)
Step 1 of 1: phosphoribosylaminoimidazole carboxylase (EC 4.1.1.21). Genes: BCR42DRAFT_410608 (A0A1X2IP76)
  5-amino-1-(5-phospho-D-ribosyl)imidazole-4-carboxylate + H(+) = 5-amino-1-(5-phospho-beta-D-ribosyl)imidazole + CO2 [RHEA:10792]

Sub-pathway: 5-amino-1-(5-phospho-D-ribosyl)imidazole-4-carboxamide from 5-amino-1-(5-phospho-D-ribosyl)imidazole-4-carboxylate
Step 2 of 2: adenylosuccinate lyase (EC 4.3.2.2). Genes: BCR42DRAFT_169361 (A0A1X2IUL7), BCR42DRAFT_341790 (A0A1X2J346)
  (2S)-2-[5-amino-1-(5-phospho-beta-D-ribosyl)imidazole-4-carboxamido]succinate = 5-amino-1-(5-phospho-beta-D-ribosyl)imidazole-4-carboxamide + fumarate [RHEA:23920]
  N(6)-(1,2-dicarboxyethyl)-AMP = fumarate + AMP [RHEA:16853]

Not placed at a step:
Other members. Genes: BCR42DRAFT_407604 (A0A1X2ISH3)
